Organism: Gallus gallus

Inferred computationally, by protein orthology, from the curated human pathway; names of forms and residue numbers follow that pathway's proteins.

Steps:

1. Addition of a bifurcating GlcNAc to the N-glycan by MGAT3
Reaction: UDP-GlcNAc + NGP => Glycoprotein with bifurcating GlcNAc in position 3
Location: Golgi lumen
Catalysed by: MGAT3 [Golgi membrane], beta-1,4-mannosylglycoprotein 4-beta-N-acetylglucosaminyltransferase activity (EC 2.4.1.144)
Where:
  UDP-GlcNAc = UDP-N-acetyl-alpha-D-glucosamine(2-)
  NGP = N-glycan
References, PMID: 12417419, 20395209

Members (1): MGAT3

Pathway: Reactions specific to the hybrid N-glycan synthesis pathway
Reactome R-GGA-975574

Parent pathway: N-glycan antennae elongation in the medial/trans-Golgi

References, PMID: 11421343, 9061364